Pathway: Lysine biosynthesis - Ottowia testudinis
KEGG pathway otd00300
Organism: Ottowia testudinis (Prokaryotes > Bacteria > Betaproteobacteria > Ottowia)
Projected from a reference pathway through KEGG orthologs, so not all of it need apply to this organism.
Class: Metabolism > Amino acid metabolism

## Lysine biosynthesis, succinyl-DAP pathway, aspartate => lysine (module M00016, complete in this genome)
Step 1: L-Aspartate => 4-Phospho-L-aspartate. ATP + L-Aspartate <=> ADP + 4-Phospho-L-aspartate (R00480, EC 2.7.2.4). Catalysed by aspartate kinase: J1M35_05175.
Step 2: 4-Phospho-L-aspartate => L-Aspartate 4-semialdehyde. L-Aspartate 4-semialdehyde + Orthophosphate + NADP+ <=> 4-Phospho-L-aspartate + NADPH + H+ (R02291, EC 1.2.1.11). Catalysed by aspartate-semialdehyde dehydrogenase: asd (J1M35_11795).
Step 3: L-Aspartate 4-semialdehyde => (2S,4S)-4-Hydroxy-2,3,4,5-tetrahydrodipicolinate. L-Aspartate 4-semialdehyde + Pyruvate <=> (2S,4S)-4-Hydroxy-2,3,4,5-tetrahydrodipicolinate + H2O (R10147, EC 4.3.3.7). Catalysed by 4-hydroxy-tetrahydrodipicolinate synthase: J1M35_09535, J1M35_12645.
Step 4: (2S,4S)-4-Hydroxy-2,3,4,5-tetrahydrodipicolinate => 2,3,4,5-Tetrahydrodipicolinate. 2,3,4,5-Tetrahydrodipicolinate + NAD+ + H2O <=> (2S,4S)-4-Hydroxy-2,3,4,5-tetrahydrodipicolinate + NADH + H+ (R04198, EC 1.17.1.8). Catalysed by 4-hydroxy-tetrahydrodipicolinate reductase: dapB (J1M35_02500). Alternatively: 2,3,4,5-Tetrahydrodipicolinate + NADP+ + H2O <=> (2S,4S)-4-Hydroxy-2,3,4,5-tetrahydrodipicolinate + NADPH + H+ (R04199, EC 1.17.1.8). Catalysed by 4-hydroxy-tetrahydrodipicolinate reductase: dapB.
Step 5: 2,3,4,5-Tetrahydrodipicolinate => N-Succinyl-2-L-amino-6-oxoheptanedioate. Succinyl-CoA + 2,3,4,5-Tetrahydrodipicolinate + H2O <=> CoA + N-Succinyl-2-L-amino-6-oxoheptanedioate (R04365, EC 2.3.1.117). Catalysed by 2,3,4,5-tetrahydropyridine-2,6-dicarboxylate N-succinyltransferase: dapD (J1M35_09205).
Step 6: N-Succinyl-2-L-amino-6-oxoheptanedioate <=> N-Succinyl-LL-2,6-diaminoheptanedioate. N-Succinyl-LL-2,6-diaminoheptanedioate + 2-Oxoglutarate <=> N-Succinyl-2-L-amino-6-oxoheptanedioate + L-Glutamate (R04475, EC 2.6.1.17). Catalysed by acetylornithine/N-succinyldiaminopimelate aminotransferase: J1M35_09340; N-succinyldiaminopimelate aminotransferase: J1M35_09210.
Step 7: N-Succinyl-LL-2,6-diaminoheptanedioate => LL-2,6-Diaminoheptanedioate. N-Succinyl-LL-2,6-diaminoheptanedioate + H2O <=> Succinate + LL-2,6-Diaminoheptanedioate (R02734, EC 3.5.1.18). Catalysed by succinyl-diaminopimelate desuccinylase: dapE (J1M35_09195).
Step 8: LL-2,6-Diaminoheptanedioate <=> meso-2,6-Diaminoheptanedioate (R02735, EC 5.1.1.7). Catalysed by diaminopimelate epimerase: dapF (J1M35_17860).
Step 9: meso-2,6-Diaminoheptanedioate => L-Lysine. meso-2,6-Diaminoheptanedioate <=> L-Lysine + CO2 (R00451, EC 4.1.1.20). Catalysed by diaminopimelate decarboxylase: lysA (J1M35_07780).

## Further reactions
2-Oxoadipate <=> L-2-Aminoadipate. L-2-Aminoadipate + 2-Oxoglutarate <=> 2-Oxoadipate + L-Glutamate (R01939, EC 2.6.1.39). Catalysed by 2-aminoadipate transaminase: J1M35_12275, J1M35_17980.
L-2-Amino-6-oxoheptanedioate <=> meso-2,6-Diaminoheptanedioate. meso-2,6-Diaminoheptanedioate + NADP+ + H2O <=> L-2-Amino-6-oxoheptanedioate + Ammonia + NADPH + H+ (R02755, EC 1.4.1.16). Catalysed by diaminopimelate dehydrogenase: J1M35_03835.
meso-2,6-Diaminoheptanedioate => UDP-N-acetylmuramoyl-L-alanyl-gamma-D-glutamyl-meso-2,6-diaminopimelate. ATP + UDP-N-acetylmuramoyl-L-alanyl-D-glutamate + meso-2,6-Diaminoheptanedioate <=> ADP + Orthophosphate + UDP-N-acetylmuramoyl-L-alanyl-gamma-D-glutamyl-meso-2,6-diaminopimelate (R02788, EC 6.3.2.13). Catalysed by UDP-N-acetylmuramoyl-L-alanyl-D-glutamate--2,6-diaminopimelate ligase: J1M35_17790.
UDP-N-acetylmuramoyl-L-alanyl-gamma-D-glutamyl-meso-2,6-diaminopimelate => UDP-N-acetylmuramoyl-L-alanyl-D-glutamyl-6-carboxy-L-lysyl-D-alanyl-D-alanine. ATP + UDP-N-acetylmuramoyl-L-alanyl-gamma-D-glutamyl-meso-2,6-diaminopimelate + D-Alanyl-D-alanine <=> ADP + Orthophosphate + UDP-N-acetylmuramoyl-L-alanyl-D-glutamyl-6-carboxy-L-lysyl-D-alanyl-D-alanine (R04617, EC 6.3.2.10). Catalysed by UDP-N-acetylmuramoyl-tripeptide--D-alanyl-D-alanine ligase: murF (J1M35_17785).
L-Homoserine <=> L-Aspartate 4-semialdehyde. L-Homoserine + NAD+ <=> L-Aspartate 4-semialdehyde + NADH + H+ (R01773, EC 1.1.1.3). Catalysed by homoserine dehydrogenase: J1M35_12690.
L-Homoserine <=> L-Aspartate 4-semialdehyde. L-Homoserine + NADP+ <=> L-Aspartate 4-semialdehyde + NADPH + H+ (R01775, EC 1.1.1.3). Catalysed by homoserine dehydrogenase: J1M35_12690.

## Modules complete in this genome
Lysine biosynthesis, DAP dehydrogenase pathway, aspartate => lysine (M00526)
Lysine biosynthesis, succinyl-DAP pathway, aspartate => lysine (M00016)
